Mismatch repair - Oleidesulfovibrio alaskensis
KEGG pathway dde03430
Organism: Oleidesulfovibrio alaskensis (Prokaryotes > Bacteria > Thermodesulfobacteriota > Oleidesulfovibrio)
Genes are placed on KEGG's reference pathway by orthology. The organism may not use every step.
Class: Genetic Information Processing > Replication and repair

## Genes
Dde_1976: DNA mismatch repair protein MutS [K03555]
Dde_2054: Smr protein/MutS2 [K07456]
Dde_3464: DNA mismatch repair protein MutL [K03572]
Dde_3571: UvrD/REP helicase [K03657; EC 5.6.2.4]
Dde_2204: exodeoxyribonuclease VII, large subunit [K03601; EC 3.1.11.6]
Dde_2202: Exonuclease VII small subunit [K03602; EC 3.1.11.6]
Dde_2715: single-stranded-DNA-specific exonuclease RecJ [K07462; EC 3.1.-.-]
Dde_1545: single-strand binding protein [K03111]
Dde_2196: DNA polymerase III, alpha subunit [K02337; EC 2.7.7.7]
Dde_0002: DNA polymerase III, beta subunit [K02338; EC 2.7.7.7]
Dde_0066: DNA polymerase III, subunits gamma and tau [K02343; EC 2.7.7.7]
Dde_2441: hypothetical protein [K02340; EC 2.7.7.7]
Dde_0177: DNA polymerase III subunit delta' [K02341; EC 2.7.7.7]
Dde_0628: DNA polymerase III, epsilon subunit [K02342; EC 2.7.7.7]
Dde_2093: DNA ligase [K01972; EC 6.5.1.2]
